Sulfur relay system - Oligella urethralis
KEGG pathway our04122
Organism: Oligella urethralis (Prokaryotes > Bacteria > Betaproteobacteria > Oligella)
Genes are placed on KEGG's reference pathway by orthology. The organism may not use every step.
Class: Genetic Information Processing > Folding, sorting and degradation

Ubiquitin and ubiquitin-like proteins (Ubls) are signalling messengers that control many cellular functions, such as cell proliferation, apoptosis, and DNA repair. It is suggested that Ub-protein modification evolved from prokaryotic sulfurtransfer systems. Molybdenum cofactor (Moco) and thiamin are sulfur-containing cofactors whose biosynthesis includes a key sulfur transfer step that uses unique sulfur carrier proteins, MoaD and ThiS. Ubiquitin, MoaD, and ThiS are all structurally related proteins whose C-termini are activated through adenylation by homologous E1-like enzymes. s2T biosynthesis may share similar chemistry with Moco and thiamin synthesis. In Saccharomyces cerevisiae, Urm1 and Uba4 function as part of a ubl protein conjugation system, though they have sequence homology to bacterial sulfur-transfer enzymes and the ability to function in sulfur transfer.

[Interactions and regulation (reference wiring, genes placed by orthology)]
- CEQ07_08540 [iscS] activates CEQ07_06995 [TST].
- CEQ07_08540 [iscS] activates CEQ07_08610 [tusA].
- CEQ07_05745 [moaD] binds CEQ07_01585 [moeB].
- CEQ07_05745 [moaD] activates CEQ07_05750 [MOCS2B].
- CEQ07_08540 [iscS] activates CEQ07_01585 [moeB].

[Genes]
- CEQ07_08540: IscS subfamily cysteine desulfurase [K04487; EC 2.8.1.7]
- CEQ07_06995: sulfurtransferase [K01011; EC 2.8.1.1, 2.8.1.2]
- CEQ07_08610: sulfurtransferase TusA family protein [K04085; EC 2.8.1.-]
- CEQ07_03440: tRNA 2-thiouridine(34) synthase MnmA [K00566; EC 2.8.1.13]
- CEQ07_05750: molybdenum cofactor biosynthesis protein MoaE [K03635; EC 2.8.1.12]
- moaA (CEQ07_05795): GTP 3',8-cyclase MoaA [K03639; EC 4.1.99.22]
- CEQ07_05745: MoaD/ThiS family protein [K03636]
- CEQ07_01585: molybdopterin-synthase adenylyltransferase MoeB [K21029; EC 2.7.7.80]
- moaC (CEQ07_05780): cyclic pyranopterin monophosphate synthase MoaC [K03637; EC 4.6.1.17]
- CEQ07_05790: molybdopterin adenylyltransferase [K03831; EC 2.7.7.75]
- thiS (CEQ07_09550): thiamine biosynthesis protein ThiS [K03154]
